Tetrahydrofolate interconversion in Motilimonas pumila

Class: One-carbon metabolism. Proteins placed by automatic annotation (unreviewed entries).

Member: glycine hydroxymethyltransferase (EC 2.1.2.1). Genes: glyA (D1Z90_17315, A0A418YAW6)
  (6R)-5,10-methylene-5,6,7,8-tetrahydrofolate + glycine + H2O = (6S)-5,6,7,8-tetrahydrofolate + L-serine [RHEA:15481]
Member: methylenetetrahydrofolate reductase (NADH) (EC 1.5.1.54); methylenetetrahydrofolate reductase [NAD(P)H] (EC 1.5.1.20). Genes: D1Z90_11675 (A0A418YDY2)
  (6S)-5-methyl-5,6,7,8-tetrahydrofolate + NAD(+) = (6R)-5,10-methylene-5,6,7,8-tetrahydrofolate + NADH + H(+) [RHEA:19821]
Member: methylenetetrahydrofolate dehydrogenase (NADP(+)) (EC 1.5.1.5); methenyltetrahydrofolate cyclohydrolase (EC 3.5.4.9). Genes: folD (D1Z90_09810, A0A418YER6)
  (6R)-5,10-methylene-5,6,7,8-tetrahydrofolate + NADP(+) = (6R)-5,10-methenyltetrahydrofolate + NADPH [RHEA:22812]
  (6R)-5,10-methenyltetrahydrofolate + H2O = (6R)-10-formyltetrahydrofolate + H(+) [RHEA:23700]
